Dimethylallyl diphosphate biosynthesis in Caballeronia fortuita

Class: Isoprenoid biosynthesis. Proteins placed by automatic annotation (unreviewed entries).

Sub-pathway: dimethylallyl diphosphate from (2E)-4-hydroxy-3-methylbutenyl diphosphate
Step 1 of 1: 4-hydroxy-3-methylbut-2-enyl diphosphate reductase (EC 1.17.7.4). Genes: ispH (AWB77_02808, A0A158BH19), ispH (AWB77_03315, A0A158BWF9)
  isopentenyl diphosphate + 2 oxidized [2Fe-2S]-[ferredoxin] + H2O = (2E)-4-hydroxy-3-methylbut-2-enyl diphosphate + 2 reduced [2Fe-2S]-[ferredoxin] + 2 H(+) [RHEA:24488]
  dimethylallyl diphosphate + 2 oxidized [2Fe-2S]-[ferredoxin] + H2O = (2E)-4-hydroxy-3-methylbut-2-enyl diphosphate + 2 reduced [2Fe-2S]-[ferredoxin] + 2 H(+) [RHEA:24825]
